Organism: Secale cereale
Source: MapMan bin assignment (PLAZA 5.0)

Genes assigned to this bin (1):
- GWHGASIY029809

MapMan bin: RNA processing > RNA surveillance > exosome complex > associated co-factor activities > exoribonuclease (Dis3/RRP44)
Identifier: 16.4.1.2.2
Parent bin: RNA processing > RNA surveillance > exosome complex > associated co-factor activities
